Organism: Solanum tuberosum
Source: MapMan bin assignment (Mercator4 v7, UniTato)

Genes assigned to this bin (1):
- Soltu.DM.09G020930

MapMan bin: Nucleotide metabolism > purines > salvage pathway > inosine and uridine kinase *(PNK)
Identifier: 6.1.3.4
Parent bin: Nucleotide metabolism > purines > salvage pathway
